Pathway: Purine metabolism - Natronorubrum daqingense
KEGG pathway hda00230
Organism: Natronorubrum daqingense (Prokaryotes > Archaea > Methanobacteriota > Natronorubrum)
Projected from a reference pathway through KEGG orthologs, so not all of it need apply to this organism.
Class: Metabolism > Nucleotide metabolism

De novo purine biosynthesis, PRPP + glutamine => IMP (module M00048, complete in this genome)
Step 1: 5-Phospho-alpha-D-ribose 1-diphosphate + L-Glutamine => 5-Phosphoribosylamine. 5-Phosphoribosylamine + Diphosphate + L-Glutamate <=> L-Glutamine + 5-Phospho-alpha-D-ribose 1-diphosphate + H2O (R01072, EC 2.4.2.14). Catalysed by amidophosphoribosyltransferase: BB347_08645.
Step 2: 5-Phosphoribosylamine => 5'-Phosphoribosylglycinamide. ATP + 5-Phosphoribosylamine + Glycine <=> ADP + Orthophosphate + 5'-Phosphoribosylglycinamide (R04144, EC 6.3.4.13). Catalysed by phosphoribosylamine---glycine ligase: BB347_04420.
Step 3: 5'-Phosphoribosylglycinamide => 5'-Phosphoribosyl-N-formylglycinamide. 10-Formyltetrahydrofolate + 5'-Phosphoribosylglycinamide <=> Tetrahydrofolate + 5'-Phosphoribosyl-N-formylglycinamide (R04325, EC 2.1.2.2). Catalysed by phosphoribosylglycinamide/phosphoribosylaminoimidazolecarboxamide formyltransferase: BB347_00935.
Step 4: 5'-Phosphoribosyl-N-formylglycinamide => 2-(Formamido)-N1-(5'-phosphoribosyl)acetamidine. ATP + 5'-Phosphoribosyl-N-formylglycinamide + L-Glutamine + H2O <=> ADP + Orthophosphate + 2-(Formamido)-N1-(5'-phosphoribosyl)acetamidine + L-Glutamate (R04463, EC 6.3.5.3). Catalysed by phosphoribosylformylglycinamidine synthase subunit PurS: BB347_00480; phosphoribosylformylglycinamidine synthase subunit PurQ / glutaminase: BB347_00485; phosphoribosylformylglycinamidine synthase subunit PurL: BB347_03880.
Step 5: 2-(Formamido)-N1-(5'-phosphoribosyl)acetamidine => Aminoimidazole ribotide. ATP + 2-(Formamido)-N1-(5'-phosphoribosyl)acetamidine <=> ADP + Orthophosphate + Aminoimidazole ribotide (R04208, EC 6.3.3.1). Catalysed by phosphoribosylformylglycinamidine cyclo-ligase: BB347_04190.
Step 6: Aminoimidazole ribotide => 5-Carboxyamino-1-(5-phospho-D-ribosyl)imidazole. ATP + Aminoimidazole ribotide + HCO3- <=> ADP + Orthophosphate + 5-Carboxyamino-1-(5-phospho-D-ribosyl)imidazole (R07404, EC 6.3.4.18). Catalysed by 5-(carboxyamino)imidazole ribonucleotide synthase: BB347_02995.
Step 7: 5-Carboxyamino-1-(5-phospho-D-ribosyl)imidazole <=> 1-(5-Phospho-D-ribosyl)-5-amino-4-imidazolecarboxylate (R07405, EC 5.4.99.18). Catalysed by 5-(carboxyamino)imidazole ribonucleotide mutase: BB347_03000.
Step 8: 1-(5-Phospho-D-ribosyl)-5-amino-4-imidazolecarboxylate <=> 1-(5'-Phosphoribosyl)-5-amino-4-(N-succinocarboxamide)-imidazole. ATP + 1-(5-Phospho-D-ribosyl)-5-amino-4-imidazolecarboxylate + L-Aspartate <=> ADP + Orthophosphate + 1-(5'-Phosphoribosyl)-5-amino-4-(N-succinocarboxamide)-imidazole (R04591, EC 6.3.2.6). Catalysed by phosphoribosylaminoimidazole-succinocarboxamide synthase: BB347_10755.
Step 9: 1-(5'-Phosphoribosyl)-5-amino-4-(N-succinocarboxamide)-imidazole <=> 1-(5'-Phosphoribosyl)-5-amino-4-imidazolecarboxamide. 1-(5'-Phosphoribosyl)-5-amino-4-(N-succinocarboxamide)-imidazole <=> Fumarate + 1-(5'-Phosphoribosyl)-5-amino-4-imidazolecarboxamide (R04559, EC 4.3.2.2). Catalysed by adenylosuccinate lyase: BB347_00940.
Step 10: 1-(5'-Phosphoribosyl)-5-amino-4-imidazolecarboxamide => 1-(5'-Phosphoribosyl)-5-formamido-4-imidazolecarboxamide. 10-Formyltetrahydrofolate + 1-(5'-Phosphoribosyl)-5-amino-4-imidazolecarboxamide <=> Tetrahydrofolate + 1-(5'-Phosphoribosyl)-5-formamido-4-imidazolecarboxamide (R04560, EC 2.1.2.3). Catalysed by phosphoribosylglycinamide/phosphoribosylaminoimidazolecarboxamide formyltransferase: BB347_00935.
Step 11: 1-(5'-Phosphoribosyl)-5-formamido-4-imidazolecarboxamide <=> IMP. IMP + H2O <=> 1-(5'-Phosphoribosyl)-5-formamido-4-imidazolecarboxamide (R01127, EC 3.5.4.10). Catalysed by IMP cyclohydrolase: BB347_13850.

Adenine ribonucleotide biosynthesis, IMP => ADP,ATP (module M00049, complete in this genome)
Step 1: IMP => N6-(1,2-Dicarboxyethyl)-AMP. GTP + IMP + L-Aspartate <=> GDP + Orthophosphate + N6-(1,2-Dicarboxyethyl)-AMP (R01135, EC 6.3.4.4). Catalysed by adenylosuccinate synthase: BB347_03125.
Step 2: N6-(1,2-Dicarboxyethyl)-AMP => AMP. N6-(1,2-Dicarboxyethyl)-AMP <=> Fumarate + AMP (R01083, EC 4.3.2.2). Catalysed by adenylosuccinate lyase: BB347_00940.
Step 3: AMP <=> ADP. ATP + AMP <=> 2 ADP (R00127, EC 2.7.4.3). Catalysed by adenylate kinase: BB347_06680; adenylate kinase: BB347_05260.
Step 4: ADP <=> ATP. ATP + NDP <=> ADP + Nucleoside triphosphate (R00331, EC 2.7.4.6). Catalysed by nucleoside-diphosphate kinase: BB347_07700.

Deoxyribonucleotide biosynthesis, ADP/GDP/CDP/UDP => dATP/dGTP/dCTP/dUTP (module M00053, complete in this genome)
Step 1: ADP => dADP. dADP + Thioredoxin disulfide + H2O <=> Thioredoxin + ADP (R02017, EC 1.17.4.1). Catalysed by ribonucleoside-diphosphate reductase alpha chain: BB347_06220; ribonucleoside-diphosphate reductase beta chain: BB347_03420, BB347_10015, BB347_17185.
Step 2: dADP <=> dATP. ATP + dADP <=> ADP + dATP (R01137, EC 2.7.4.6). Catalysed by nucleoside-diphosphate kinase: BB347_07700.
Step 3: New starting compound: GDP => dGDP. dGDP + Thioredoxin disulfide + H2O <=> GDP + Thioredoxin (R02019, EC 1.17.4.1). Catalysed by ribonucleoside-diphosphate reductase alpha chain: BB347_06220; ribonucleoside-diphosphate reductase beta chain: BB347_03420, BB347_10015, BB347_17185.
Step 4: dGDP <=> dGTP. ATP + dGDP <=> ADP + dGTP (R01857, EC 2.7.4.6). Catalysed by nucleoside-diphosphate kinase: BB347_07700.
Step 5: New starting compound: CDP => dCDP. dCDP + Thioredoxin disulfide + H2O <=> Thioredoxin + CDP (R02024, EC 1.17.4.1). Catalysed by ribonucleoside-diphosphate reductase alpha chain: BB347_06220; ribonucleoside-diphosphate reductase beta chain: BB347_03420, BB347_10015, BB347_17185.
Step 6: dCDP => dCTP. ATP + dCDP <=> ADP + dCTP (R02326, EC 2.7.4.6). Catalysed by nucleoside-diphosphate kinase: BB347_07700.
Step 7: New starting compound: UDP => dUDP. dUDP + Thioredoxin disulfide + H2O <=> Thioredoxin + UDP (R02018, EC 1.17.4.1). Catalysed by ribonucleoside-diphosphate reductase alpha chain: BB347_06220; ribonucleoside-diphosphate reductase beta chain: BB347_03420, BB347_10015, BB347_17185.
Step 8: dUDP => dUTP. ATP + dUDP <=> ADP + dUTP (R02331, EC 2.7.4.6). Catalysed by nucleoside-diphosphate kinase: BB347_07700.

Guanine ribonucleotide biosynthesis, IMP => GDP,GTP (module M00050, partly present)
Step 1: IMP => Xanthosine 5'-phosphate. IMP + NAD+ + H2O <=> Xanthosine 5'-phosphate + NADH + H+ (R01130, EC 1.1.1.205). Catalysed by IMP dehydrogenase: BB347_06130.
Step 2: Xanthosine 5'-phosphate => GMP. ATP + Xanthosine 5'-phosphate + Ammonia <=> AMP + Diphosphate + GMP (R01230, EC 6.3.5.2). Catalysed by GMP synthase (glutamine-hydrolysing): BB347_00870, BB347_03660, BB347_14100. Alternatively: ATP + Xanthosine 5'-phosphate + L-Glutamine + H2O <=> AMP + Diphosphate + GMP + L-Glutamate (R01231, EC 6.3.5.2). Catalysed by GMP synthase (glutamine-hydrolysing): BB347_00870, BB347_03660, BB347_14100.
Step 3: GMP <=> GDP. Reaction R00332. No gene is listed for this step.
Step 4: GDP <=> GTP. ATP + GDP <=> ADP + GTP (R00330, EC 2.7.4.6). Catalysed by nucleoside-diphosphate kinase: BB347_07700.

Further reactions
* IMP => Inosine. IMP + H2O <=> Inosine + Orthophosphate (R01126, EC 3.1.3.5). Catalysed by 5'/3'-nucleotidase: BB347_02045, BB347_03605; 5'-nucleotidase / UDP-sugar diphosphatase: BB347_13420.
* AMP => Adenosine. AMP + H2O <=> Adenosine + Orthophosphate (R00183, EC 3.1.3.5). Catalysed by 5'/3'-nucleotidase: BB347_02045, BB347_03605; 5'-nucleotidase / UDP-sugar diphosphatase: BB347_13420.
* (S)-Allantoin <=> Allantoate. (S)-Allantoin + H2O <=> Allantoate (R02425, EC 3.5.2.5). Catalysed by allantoinase: BB347_16470.
* GMP => Guanosine. GMP + H2O <=> Guanosine + Orthophosphate (R01227, EC 3.1.3.5). Catalysed by 5'/3'-nucleotidase: BB347_02045, BB347_03605; 5'-nucleotidase / UDP-sugar diphosphatase: BB347_13420.
* Guanosine <=> Guanine. Guanosine + Orthophosphate <=> Guanine + alpha-D-Ribose 1-phosphate (R02147, EC 2.4.2.15). Catalysed by guanosine phosphorylase: BB347_11110.
* D-Ribose 5-phosphate => 5-Phospho-alpha-D-ribose 1-diphosphate. ATP + D-Ribose 5-phosphate <=> AMP + 5-Phospho-alpha-D-ribose 1-diphosphate (R01049, EC 2.7.6.1). Catalysed by ribose-phosphate pyrophosphokinase: BB347_14335.
* 1-(5'-Phosphoribosyl)-5-amino-4-imidazolecarboxamide <=> 5-Amino-4-imidazolecarboxyamide. 1-(5'-Phosphoribosyl)-5-amino-4-imidazolecarboxamide + Diphosphate <=> 5-Amino-4-imidazolecarboxyamide + 5-Phospho-alpha-D-ribose 1-diphosphate (R04378, EC 2.4.2.7). Catalysed by adenine phosphoribosyltransferase: BB347_01300, BB347_05850, BB347_07825.
* dAMP <=> dADP. ATP + dAMP <=> ADP + dADP (R01547, EC 2.7.4.3). Catalysed by adenylate kinase: BB347_06680; adenylate kinase: BB347_05260.
* dAMP <=> Deoxyadenosine. dAMP + H2O <=> Deoxyadenosine + Orthophosphate (R02088, EC 3.1.3.5). Catalysed by 5'/3'-nucleotidase: BB347_02045, BB347_03605; 5'-nucleotidase / UDP-sugar diphosphatase: BB347_13420.
* AMP <=> Adenine. AMP + Diphosphate <=> Adenine + 5-Phospho-alpha-D-ribose 1-diphosphate (R00190, EC 2.4.2.7). Catalysed by adenine phosphoribosyltransferase: BB347_01300, BB347_05850, BB347_07825.
* Xanthosine 5'-phosphate => Xanthosine. Xanthosine 5'-phosphate + H2O <=> Xanthosine + Orthophosphate (R02719, EC 3.1.3.5). Catalysed by 5'/3'-nucleotidase: BB347_02045, BB347_03605; 5'-nucleotidase / UDP-sugar diphosphatase: BB347_13420.
* Oxamate => Oxalate + Ammonia. Oxamate + H2O <=> Oxalate + Ammonia (R11617, EC 3.5.1.126). Catalysed by oxamate amidohydrolase: BB347_16345.
* ADP => P1,P4-Bis(5'-adenosyl)tetraphosphate. ADP + ATP <=> Orthophosphate + P1,P4-Bis(5'-adenosyl)tetraphosphate (R00126, EC 2.7.7.53). Catalysed by ATP adenylyltransferase: BB347_11185.
* ATP => 3',5'-Cyclic AMP. ATP <=> 3',5'-Cyclic AMP + Diphosphate (R00089, EC 4.6.1.1). Catalysed by adenylate cyclase, class 2: BB347_04325.
* dGTP => dGMP. dGTP + H2O <=> dGMP + Diphosphate (R01855, EC 3.6.1.-). Catalysed by XTP/dITP diphosphohydrolase: BB347_10185.
* dGMP <=> Deoxyguanosine. dGMP + H2O <=> Deoxyguanosine + Orthophosphate (R01968, EC 3.1.3.5). Catalysed by 5'/3'-nucleotidase: BB347_02045, BB347_03605; 5'-nucleotidase / UDP-sugar diphosphatase: BB347_13420.
* N6-Succino-2-amino-2'-deoxyadenylate => dZMP. N6-Succino-2-amino-2'-deoxyadenylate <=> dZMP + Fumarate (R12851, EC 4.3.2.2). Catalysed by adenylosuccinate lyase: BB347_00940.
* dZDP => dZTP. dZDP + ATP <=> dZTP + ADP (R12853, EC 2.7.4.6). Catalysed by nucleoside-diphosphate kinase: BB347_07700.
* GTP => 3',5'-Cyclic GMP. GTP <=> 3',5'-Cyclic GMP + Diphosphate (R00434, EC 4.6.1.1). Catalysed by adenylate cyclase, class 2: BB347_04325.
* ITP => IDP. ITP + H2O <=> IDP + Orthophosphate (R00719, EC 3.6.1.73). Catalysed by inosine/xanthosine triphosphatase: BB347_01105.
* IDP <=> ITP. ATP + IDP <=> ADP + ITP (R00722, EC 2.7.4.6). Catalysed by nucleoside-diphosphate kinase: BB347_07700.
* ITP => IMP. ITP + H2O <=> IMP + Diphosphate (R00720, EC 3.6.1.66). Catalysed by XTP/dITP diphosphohydrolase: BB347_10185.
* ADP-ribose => D-Ribose 5-phosphate. ADP-ribose + H2O <=> AMP + D-Ribose 5-phosphate (R01054, EC 3.6.1.13, 3.6.1.-). Catalysed by ADP-ribose diphosphatase: BB347_00695, BB347_11890.
* alpha-D-Ribose 1-phosphate <=> D-Ribose 5-phosphate (R01057, EC 5.4.2.2, 5.4.2.7). Catalysed by phosphomannomutase / phosphoglucomutase: BB347_14320; phosphopentomutase: BB347_07985.
* XTP => Xanthosine 5'-phosphate. XTP + H2O <=> Xanthosine 5'-phosphate + Diphosphate (R02720, EC 3.6.1.66). Catalysed by XTP/dITP diphosphohydrolase: BB347_10185.
* dIDP <=> dITP. ATP + dIDP <=> ADP + dITP (R03530, EC 2.7.4.6). Catalysed by nucleoside-diphosphate kinase: BB347_07700.
* dITP => 2'-Deoxyinosine 5'-phosphate. dITP + H2O <=> 2'-Deoxyinosine 5'-phosphate + Diphosphate (R03531, EC 3.6.1.66). Catalysed by XTP/dITP diphosphohydrolase: BB347_10185.
* 3'-AMP => Adenosine. 3'-AMP + H2O <=> Adenosine + Orthophosphate (R01562, EC 3.1.3.6). Catalysed by 5'/3'-nucleotidase: BB347_02045, BB347_03605.
* Guanosine 3'-phosphate => Guanosine. Guanosine 3'-phosphate + H2O <=> Guanosine + Orthophosphate (R02148, EC 3.1.3.6). Catalysed by 5'/3'-nucleotidase: BB347_02045, BB347_03605.
* Adenylyl sulfate => P1,P4-Bis(5'-adenosyl)tetraphosphate. Adenylyl sulfate + ATP <=> Sulfate + P1,P4-Bis(5'-adenosyl)tetraphosphate (R01618, EC 2.7.7.53). Catalysed by ATP adenylyltransferase: BB347_11185.

Modules complete in this genome
* De novo purine biosynthesis, PRPP + glutamine => IMP (M00048)
* Adenine ribonucleotide biosynthesis, IMP => ADP,ATP (M00049)
* Deoxyribonucleotide biosynthesis, ADP/GDP/CDP/UDP => dATP/dGTP/dCTP/dUTP (M00053)
* PRPP biosynthesis, ribose-5P => PRPP (M00005)
* Pentose bisphosphate pathway (nucleoside degradation), archaea, nucleoside/NMP => 3-PGA/glycerone phosphate (M00968)
